Spermidine biosynthesis in Pseudorhodoferax soli

Class: Amine and polyamine biosynthesis. Proteins placed by automatic annotation (unreviewed entries).

Sub-pathway: spermidine from putrescine
Step 1 of 1: spermidine synthase (EC 2.5.1.16). Genes: speE (DES41_11944, A0A368X6W2)
  S-adenosyl 3-(methylsulfanyl)propylamine + putrescine = S-methyl-5'-thioadenosine + spermidine + H(+) [RHEA:12721]
